IMP biosynthesis via de novo pathway in Roseovarius mucosus

Class: Purine metabolism. Proteins placed by automatic annotation (unreviewed entries).

Sub-pathway: IMP from 5-formamido-1-(5-phospho-D-ribosyl)imidazole-4-carboxamide
Step 1 of 1: IMP cyclohydrolase (EC 3.5.4.10); phosphoribosylaminoimidazolecarboxamide formyltransferase (EC 2.1.2.3). Genes: purH (ROSMUCSMR3_03001, A0A1V0RRZ0)
  IMP + H2O = 5-formamido-1-(5-phospho-D-ribosyl)imidazole-4-carboxamide [RHEA:18445]
  (6R)-10-formyltetrahydrofolate + 5-amino-1-(5-phospho-beta-D-ribosyl)imidazole-4-carboxamide = 5-formamido-1-(5-phospho-D-ribosyl)imidazole-4-carboxamide + (6S)-5,6,7,8-tetrahydrofolate [RHEA:22192]

Sub-pathway: N(1)-(5-phospho-D-ribosyl)glycinamide from 5-phospho-alpha-D-ribose 1-diphosphate
Step 1 of 2: amidophosphoribosyltransferase (EC 2.4.2.14). Genes: purF (ROSMUCSMR3_00164, A0A1V0RJ48)
  5-phospho-beta-D-ribosylamine + L-glutamate + diphosphate = 5-phospho-alpha-D-ribose 1-diphosphate + L-glutamine + H2O [RHEA:14905]
Step 2 of 2: phosphoribosylamine--glycine ligase (EC 6.3.4.13). Genes: purD (ROSMUCSMR3_00984, A0A1V0RL15)
  5-phospho-beta-D-ribosylamine + glycine + ATP = N(1)-(5-phospho-beta-D-ribosyl)glycinamide + ADP + phosphate + H(+) [RHEA:17453]

Sub-pathway: N(2)-formyl-N(1)-(5-phospho-D-ribosyl)glycinamide from N(1)-(5-phospho-D-ribosyl)glycinamide (10-formyl THF route)
Step 1 of 1: phosphoribosylglycinamide formyltransferase 1 (EC 2.1.2.2). Genes: purN (ROSMUCSMR3_00045, A0A1V0RIG4)
  N(1)-(5-phospho-beta-D-ribosyl)glycinamide + (6R)-10-formyltetrahydrofolate = N(2)-formyl-N(1)-(5-phospho-beta-D-ribosyl)glycinamide + (6S)-5,6,7,8-tetrahydrofolate + H(+) [RHEA:15053]

Sub-pathway: 5-amino-1-(5-phospho-D-ribosyl)imidazole from N(2)-formyl-N(1)-(5-phospho-D-ribosyl)glycinamide
Step 1 of 2: phosphoribosylformylglycinamidine synthase (EC 6.3.5.3). Genes: purS (ROSMUCSMR3_00056, A0A1V0RIE8), purL (ROSMUCSMR3_00679, A0A1V0RK99)
  N(2)-formyl-N(1)-(5-phospho-beta-D-ribosyl)glycinamide + L-glutamine + ATP + H2O = 2-formamido-N(1)-(5-O-phospho-beta-D-ribosyl)acetamidine + L-glutamate + ADP + phosphate + H(+) [RHEA:17129]
Step 1 of 2: phosphoribosylformylglycinamidine synthase (EC 6.3.5.3); glutaminase (EC 3.5.1.2). Genes: purQ (ROSMUCSMR3_00057, A0A1V0RII8)
  N(2)-formyl-N(1)-(5-phospho-beta-D-ribosyl)glycinamide + L-glutamine + ATP + H2O = 2-formamido-N(1)-(5-O-phospho-beta-D-ribosyl)acetamidine + L-glutamate + ADP + phosphate + H(+) [RHEA:17129]
  L-glutamine + H2O = L-glutamate + NH4(+) [RHEA:15889]
Step 2 of 2: phosphoribosylformylglycinamidine cyclo-ligase (EC 6.3.3.1). Genes: purM (ROSMUCSMR3_00044, A0A1V0RIE1)
  2-formamido-N(1)-(5-O-phospho-beta-D-ribosyl)acetamidine + ATP = 5-amino-1-(5-phospho-beta-D-ribosyl)imidazole + ADP + phosphate + H(+) [RHEA:23032]

Sub-pathway: 5-amino-1-(5-phospho-D-ribosyl)imidazole-4-carboxylate from 5-amino-1-(5-phospho-D-ribosyl)imidazole (N5-CAIR route)
Step 1 of 2: 5-(carboxyamino)imidazole ribonucleotide synthase (EC 6.3.4.18). Genes: purK (ROSMUCSMR3_01747, A0A1V0RN70)
  5-amino-1-(5-phospho-beta-D-ribosyl)imidazole + hydrogencarbonate + ATP = 5-carboxyamino-1-(5-phospho-D-ribosyl)imidazole + ADP + phosphate + 2 H(+) [RHEA:19317]
Step 2 of 2: 5-(carboxyamino)imidazole ribonucleotide mutase (EC 5.4.99.18). Genes: purE (ROSMUCSMR3_01746, A0A1V0RN71)
  5-carboxyamino-1-(5-phospho-D-ribosyl)imidazole + H(+) = 5-amino-1-(5-phospho-D-ribosyl)imidazole-4-carboxylate [RHEA:13193]

Sub-pathway: 5-amino-1-(5-phospho-D-ribosyl)imidazole-4-carboxamide from 5-amino-1-(5-phospho-D-ribosyl)imidazole-4-carboxylate
Step 1 of 2: phosphoribosylaminoimidazolesuccinocarboxamide synthase (EC 6.3.2.6). Genes: purC (ROSMUCSMR3_00055, A0A1V0RIH3)
  5-amino-1-(5-phospho-D-ribosyl)imidazole-4-carboxylate + L-aspartate + ATP = (2S)-2-[5-amino-1-(5-phospho-beta-D-ribosyl)imidazole-4-carboxamido]succinate + ADP + phosphate + 2 H(+) [RHEA:22628]
Step 2 of 2: adenylosuccinate lyase (EC 4.3.2.2). Genes: purB (ROSMUCSMR3_00647, A0A1V0RK73)
  (2S)-2-[5-amino-1-(5-phospho-beta-D-ribosyl)imidazole-4-carboxamido]succinate = 5-amino-1-(5-phospho-beta-D-ribosyl)imidazole-4-carboxamide + fumarate [RHEA:23920]
  N(6)-(1,2-dicarboxyethyl)-AMP = fumarate + AMP [RHEA:16853]
